# beta-Alanine metabolism - Halorubrum xinjiangense MBLA0028
KEGG pathway hxj00410
Organism: Halorubrum xinjiangense MBLA0028
Genes are placed on KEGG's reference pathway by orthology. The organism may not use every step.
Only part of this genome's gene assignments is listed here.
Class: Metabolism > Metabolism of other amino acids

Reactions
* L-Aspartate => beta-Alanine. L-Aspartate <=> beta-Alanine + CO2 (R00489, EC 4.1.1.11). Catalysed by tyrosine decarboxylase / aspartate 1-decarboxylase: mfnA (ACOZ35_15840).
